Pentose phosphate pathway in Baumannia cicadellinicola str. Hc (Homalodisca coagulata)

Class: Carbohydrate degradation. Proteins placed by automatic annotation (unreviewed entries).

Sub-pathway: D-ribulose 5-phosphate from D-glucose 6-phosphate (oxidative stage)
Step 1 of 3: glucose-6-phosphate dehydrogenase (NADP(+)) (EC 1.1.1.49); glucose-6-phosphate dehydrogenase [NAD(P)(+)] (EC 1.1.1.363). Genes: zwf (BCI_0309, Q1LTF6)
  D-glucose 6-phosphate + NADP(+) = 6-phospho-D-glucono-1,5-lactone + NADPH + H(+) [RHEA:15841]
Step 3 of 3: phosphogluconate dehydrogenase (NADP(+)-dependent, decarboxylating) (EC 1.1.1.44). Genes: gnd (BCI_0397, Q1LT74)
  6-phospho-D-gluconate + NADP(+) = D-ribulose 5-phosphate + CO2 + NADPH [RHEA:10116]
